UMP biosynthesis via salvage pathway in Paroceanicella profunda

Class: Pyrimidine metabolism. Proteins placed by automatic annotation (unreviewed entries).

Sub-pathway: UMP from uracil
Step 1 of 1: uracil phosphoribosyltransferase (EC 2.4.2.9). Genes: upp (FDP22_20025, A0A5B8FJ82)
  UMP + diphosphate = 5-phospho-alpha-D-ribose 1-diphosphate + uracil [RHEA:13017]
